Reactions with no subsystem in Kluyveromyces marxianus (part 16 of 17)
Subsystem of ecModel_batch_curated (Yeast-Species-GEMs, ec_Kluyveromyces_marxianus_GEM), a genome-scale metabolic model of Kluyveromyces marxianus. It holds 3332 reactions and 596 genes.

2954. ergosteryl oleate transport, ER membrane-lipid particle
   ergosteryl oleate [endoplasmic reticulum membrane] -> ergosteryl oleate [lipid particle]

2955. ergosteryl oleate transport, ER membrane-lipid particle (reversible)
   ergosteryl oleate [lipid particle] -> ergosteryl oleate [endoplasmic reticulum membrane]

2956. episteryl palmitoleate transport, ER membrane-lipid particle
   episteryl palmitoleate [endoplasmic reticulum membrane] -> episteryl palmitoleate [lipid particle]

2957. episteryl palmitoleate transport, ER membrane-lipid particle (reversible)
   episteryl palmitoleate [lipid particle] -> episteryl palmitoleate [endoplasmic reticulum membrane]

2958. episteryl oleate transport, ER membrane-lipid particle
   episteryl oleate [endoplasmic reticulum membrane] -> episteryl oleate [lipid particle]

2959. episteryl oleate transport, ER membrane-lipid particle (reversible)
   episteryl oleate [lipid particle] -> episteryl oleate [endoplasmic reticulum membrane]

2960. fecosteryl palmitoleate transport, ER membrane-lipid particle
   fecosteryl palmitoleate [endoplasmic reticulum membrane] -> fecosteryl palmitoleate [lipid particle]

2961. fecosteryl palmitoleate transport, ER membrane-lipid particle (reversible)
   fecosteryl palmitoleate [lipid particle] -> fecosteryl palmitoleate [endoplasmic reticulum membrane]

2962. fecosteryl oleate transport, ER membrane-lipid particle
   fecosteryl oleate [endoplasmic reticulum membrane] -> fecosteryl oleate [lipid particle]

2963. fecosteryl oleate transport, ER membrane-lipid particle (reversible)
   fecosteryl oleate [lipid particle] -> fecosteryl oleate [endoplasmic reticulum membrane]

2964. lanosteryl palmitoleate transport, ER membrane-lipid particle
   lanosteryl palmitoleate [endoplasmic reticulum membrane] -> lanosteryl palmitoleate [lipid particle]

2965. lanosteryl palmitoleate transport, ER membrane-lipid particle (reversible)
   lanosteryl palmitoleate [lipid particle] -> lanosteryl palmitoleate [endoplasmic reticulum membrane]

2966. lanosteryl oleate transport, ER membrane-lipid particle
   lanosteryl oleate [endoplasmic reticulum membrane] -> lanosteryl oleate [lipid particle]

2967. lanosteryl oleate transport, ER membrane-lipid particle (reversible)
   lanosteryl oleate [lipid particle] -> lanosteryl oleate [endoplasmic reticulum membrane]

2968. zymosteryl palmitoleate transport, ER membrane-lipid particle
   zymosteryl palmitoleate [endoplasmic reticulum membrane] -> zymosteryl palmitoleate [lipid particle]

2969. zymosteryl palmitoleate transport, ER membrane-lipid particle (reversible)
   zymosteryl palmitoleate [lipid particle] -> zymosteryl palmitoleate [endoplasmic reticulum membrane]

2970. zymosteryl palmitoleate transport, ER membrane-cell envelope
   zymosteryl palmitoleate [endoplasmic reticulum membrane] -> zymosteryl palmitoleate [cell envelope]

2971. zymosteryl palmitoleate transport, ER membrane-cell envelope (reversible)
   zymosteryl palmitoleate [cell envelope] -> zymosteryl palmitoleate [endoplasmic reticulum membrane]

2972. zymosteryl oleate transport, ER membrane-lipid particle
   zymosteryl oleate [endoplasmic reticulum membrane] -> zymosteryl oleate [lipid particle]

2973. zymosteryl oleate transport, ER membrane-lipid particle (reversible)
   zymosteryl oleate [lipid particle] -> zymosteryl oleate [endoplasmic reticulum membrane]

2974. zymosteryl oleate transport, ER membrane-cell envelope
   zymosteryl oleate [endoplasmic reticulum membrane] -> zymosteryl oleate [cell envelope]

2975. zymosteryl oleate transport, ER membrane-cell envelope (reversible)
   zymosteryl oleate [cell envelope] -> zymosteryl oleate [endoplasmic reticulum membrane]

2976. phosphatidylethanolamine (1-16:0, 2-16:1) transport, ER membrane-lipid particle
   phosphatidylethanolamine (1-16:0, 2-16:1) [endoplasmic reticulum membrane] -> phosphatidylethanolamine (1-16:0, 2-16:1) [lipid particle]

2977. phosphatidylethanolamine (1-16:0, 2-16:1) transport, ER membrane-lipid particle (reversible)
   phosphatidylethanolamine (1-16:0, 2-16:1) [lipid particle] -> phosphatidylethanolamine (1-16:0, 2-16:1) [endoplasmic reticulum membrane]

2978. phosphatidylethanolamine (1-16:0, 2-16:1) transport, ER membrane-cell envelope
   phosphatidylethanolamine (1-16:0, 2-16:1) [endoplasmic reticulum membrane] -> phosphatidylethanolamine (1-16:0, 2-16:1) [cell envelope]
   Genes: DRS2 [YAL026C]

2979. phosphatidylethanolamine (1-16:0, 2-16:1) transport, ER membrane-cell envelope (reversible)
   phosphatidylethanolamine (1-16:0, 2-16:1) [cell envelope] -> phosphatidylethanolamine (1-16:0, 2-16:1) [endoplasmic reticulum membrane]
   Genes: DRS2 [YAL026C]

2980. phosphatidylethanolamine (1-16:0, 2-16:1) transport, mitochondrial membrane-ER membrane (reversible)
   phosphatidylethanolamine (1-16:0, 2-16:1) [endoplasmic reticulum membrane] -> phosphatidylethanolamine (1-16:0, 2-16:1) [mitochondrial membrane]

2981. phosphatidylethanolamine (1-16:0, 2-16:1) transport, mitochondrial membrane-ER membrane
   phosphatidylethanolamine (1-16:0, 2-16:1) [mitochondrial membrane] -> phosphatidylethanolamine (1-16:0, 2-16:1) [endoplasmic reticulum membrane]

2982. phosphatidylethanolamine (1-16:0, 2-16:1) transport, Golgi membrane-ER membrane (reversible)
   phosphatidylethanolamine (1-16:0, 2-16:1) [endoplasmic reticulum membrane] -> phosphatidylethanolamine (1-16:0, 2-16:1) [Golgi membrane]
   Genes: DRS2 [YAL026C]

2983. phosphatidylethanolamine (1-16:0, 2-16:1) transport, Golgi membrane-ER membrane
   phosphatidylethanolamine (1-16:0, 2-16:1) [Golgi membrane] -> phosphatidylethanolamine (1-16:0, 2-16:1) [endoplasmic reticulum membrane]
   Genes: DRS2 [YAL026C]

2984. phosphatidylethanolamine (1-16:0, 2-16:1) transport, vacuolar membrane-ER membrane (reversible)
   phosphatidylethanolamine (1-16:0, 2-16:1) [endoplasmic reticulum membrane] -> phosphatidylethanolamine (1-16:0, 2-16:1) [vacuolar membrane]

2985. phosphatidylethanolamine (1-16:0, 2-16:1) transport, vacuolar membrane-ER membrane
   phosphatidylethanolamine (1-16:0, 2-16:1) [vacuolar membrane] -> phosphatidylethanolamine (1-16:0, 2-16:1) [endoplasmic reticulum membrane]

2986. phosphatidylethanolamine (1-16:1, 2-16:1) transport, ER membrane-lipid particle
   phosphatidylethanolamine (1-16:1, 2-16:1) [endoplasmic reticulum membrane] -> phosphatidylethanolamine (1-16:1, 2-16:1) [lipid particle]

2987. phosphatidylethanolamine (1-16:1, 2-16:1) transport, ER membrane-lipid particle (reversible)
   phosphatidylethanolamine (1-16:1, 2-16:1) [lipid particle] -> phosphatidylethanolamine (1-16:1, 2-16:1) [endoplasmic reticulum membrane]

2988. phosphatidylethanolamine (1-16:1, 2-16:1) transport, ER membrane-cell envelope
   phosphatidylethanolamine (1-16:1, 2-16:1) [endoplasmic reticulum membrane] -> phosphatidylethanolamine (1-16:1, 2-16:1) [cell envelope]
   Genes: DRS2 [YAL026C]

2989. phosphatidylethanolamine (1-16:1, 2-16:1) transport, ER membrane-cell envelope (reversible)
   phosphatidylethanolamine (1-16:1, 2-16:1) [cell envelope] -> phosphatidylethanolamine (1-16:1, 2-16:1) [endoplasmic reticulum membrane]
   Genes: DRS2 [YAL026C]

2990. phosphatidylethanolamine (1-16:1, 2-16:1) transport, mitochondrial membrane-ER membrane (reversible)
   phosphatidylethanolamine (1-16:1, 2-16:1) [endoplasmic reticulum membrane] -> phosphatidylethanolamine (1-16:1, 2-16:1) [mitochondrial membrane]

2991. phosphatidylethanolamine (1-16:1, 2-16:1) transport, mitochondrial membrane-ER membrane
   phosphatidylethanolamine (1-16:1, 2-16:1) [mitochondrial membrane] -> phosphatidylethanolamine (1-16:1, 2-16:1) [endoplasmic reticulum membrane]

2992. phosphatidylethanolamine (1-16:1, 2-16:1) transport, Golgi membrane-ER membrane (reversible)
   phosphatidylethanolamine (1-16:1, 2-16:1) [endoplasmic reticulum membrane] -> phosphatidylethanolamine (1-16:1, 2-16:1) [Golgi membrane]
   Genes: DRS2 [YAL026C]

2993. phosphatidylethanolamine (1-16:1, 2-16:1) transport, Golgi membrane-ER membrane
   phosphatidylethanolamine (1-16:1, 2-16:1) [Golgi membrane] -> phosphatidylethanolamine (1-16:1, 2-16:1) [endoplasmic reticulum membrane]
   Genes: DRS2 [YAL026C]

2994. phosphatidylethanolamine (1-16:1, 2-16:1) transport, vacuolar membrane-ER membrane (reversible)
   phosphatidylethanolamine (1-16:1, 2-16:1) [endoplasmic reticulum membrane] -> phosphatidylethanolamine (1-16:1, 2-16:1) [vacuolar membrane]

2995. phosphatidylethanolamine (1-16:1, 2-16:1) transport, vacuolar membrane-ER membrane
   phosphatidylethanolamine (1-16:1, 2-16:1) [vacuolar membrane] -> phosphatidylethanolamine (1-16:1, 2-16:1) [endoplasmic reticulum membrane]

2996. phosphatidylethanolamine (1-18:0, 2-16:1) transport, ER membrane-lipid particle
   phosphatidylethanolamine (1-18:0, 2-16:1) [endoplasmic reticulum membrane] -> phosphatidylethanolamine (1-18:0, 2-16:1) [lipid particle]

2997. phosphatidylethanolamine (1-18:0, 2-16:1) transport, ER membrane-lipid particle (reversible)
   phosphatidylethanolamine (1-18:0, 2-16:1) [lipid particle] -> phosphatidylethanolamine (1-18:0, 2-16:1) [endoplasmic reticulum membrane]

2998. phosphatidylethanolamine (1-18:0, 2-16:1) transport, ER membrane-cell envelope
   phosphatidylethanolamine (1-18:0, 2-16:1) [endoplasmic reticulum membrane] -> phosphatidylethanolamine (1-18:0, 2-16:1) [cell envelope]
   Genes: DRS2 [YAL026C]

2999. phosphatidylethanolamine (1-18:0, 2-16:1) transport, ER membrane-cell envelope (reversible)
   phosphatidylethanolamine (1-18:0, 2-16:1) [cell envelope] -> phosphatidylethanolamine (1-18:0, 2-16:1) [endoplasmic reticulum membrane]
   Genes: DRS2 [YAL026C]

3000. phosphatidylethanolamine (1-18:0, 2-16:1) transport, mitochondrial membrane-ER membrane (reversible)
   phosphatidylethanolamine (1-18:0, 2-16:1) [endoplasmic reticulum membrane] -> phosphatidylethanolamine (1-18:0, 2-16:1) [mitochondrial membrane]

3001. phosphatidylethanolamine (1-18:0, 2-16:1) transport, mitochondrial membrane-ER membrane
   phosphatidylethanolamine (1-18:0, 2-16:1) [mitochondrial membrane] -> phosphatidylethanolamine (1-18:0, 2-16:1) [endoplasmic reticulum membrane]

3002. phosphatidylethanolamine (1-18:0, 2-16:1) transport, Golgi membrane-ER membrane (reversible)
   phosphatidylethanolamine (1-18:0, 2-16:1) [endoplasmic reticulum membrane] -> phosphatidylethanolamine (1-18:0, 2-16:1) [Golgi membrane]
   Genes: DRS2 [YAL026C]

3003. phosphatidylethanolamine (1-18:0, 2-16:1) transport, Golgi membrane-ER membrane
   phosphatidylethanolamine (1-18:0, 2-16:1) [Golgi membrane] -> phosphatidylethanolamine (1-18:0, 2-16:1) [endoplasmic reticulum membrane]
   Genes: DRS2 [YAL026C]

3004. phosphatidylethanolamine (1-18:0, 2-16:1) transport, vacuolar membrane-ER membrane (reversible)
   phosphatidylethanolamine (1-18:0, 2-16:1) [endoplasmic reticulum membrane] -> phosphatidylethanolamine (1-18:0, 2-16:1) [vacuolar membrane]

3005. phosphatidylethanolamine (1-18:0, 2-16:1) transport, vacuolar membrane-ER membrane
   phosphatidylethanolamine (1-18:0, 2-16:1) [vacuolar membrane] -> phosphatidylethanolamine (1-18:0, 2-16:1) [endoplasmic reticulum membrane]

3006. phosphatidylethanolamine (1-18:1, 2-16:1) transport, ER membrane-lipid particle
   phosphatidylethanolamine (1-18:1, 2-16:1) [endoplasmic reticulum membrane] -> phosphatidylethanolamine (1-18:1, 2-16:1) [lipid particle]

3007. phosphatidylethanolamine (1-18:1, 2-16:1) transport, ER membrane-lipid particle (reversible)
   phosphatidylethanolamine (1-18:1, 2-16:1) [lipid particle] -> phosphatidylethanolamine (1-18:1, 2-16:1) [endoplasmic reticulum membrane]

3008. phosphatidylethanolamine (1-18:1, 2-16:1) transport, ER membrane-cell envelope
   phosphatidylethanolamine (1-18:1, 2-16:1) [endoplasmic reticulum membrane] -> phosphatidylethanolamine (1-18:1, 2-16:1) [cell envelope]
   Genes: DRS2 [YAL026C]

3009. phosphatidylethanolamine (1-18:1, 2-16:1) transport, ER membrane-cell envelope (reversible)
   phosphatidylethanolamine (1-18:1, 2-16:1) [cell envelope] -> phosphatidylethanolamine (1-18:1, 2-16:1) [endoplasmic reticulum membrane]
   Genes: DRS2 [YAL026C]

3010. phosphatidylethanolamine (1-18:1, 2-16:1) transport, mitochondrial membrane-ER membrane (reversible)
   phosphatidylethanolamine (1-18:1, 2-16:1) [endoplasmic reticulum membrane] -> phosphatidylethanolamine (1-18:1, 2-16:1) [mitochondrial membrane]

3011. phosphatidylethanolamine (1-18:1, 2-16:1) transport, mitochondrial membrane-ER membrane
   phosphatidylethanolamine (1-18:1, 2-16:1) [mitochondrial membrane] -> phosphatidylethanolamine (1-18:1, 2-16:1) [endoplasmic reticulum membrane]

3012. phosphatidylethanolamine (1-18:1, 2-16:1) transport, Golgi membrane-ER membrane (reversible)
   phosphatidylethanolamine (1-18:1, 2-16:1) [endoplasmic reticulum membrane] -> phosphatidylethanolamine (1-18:1, 2-16:1) [Golgi membrane]
   Genes: DRS2 [YAL026C]

3013. phosphatidylethanolamine (1-18:1, 2-16:1) transport, Golgi membrane-ER membrane
   phosphatidylethanolamine (1-18:1, 2-16:1) [Golgi membrane] -> phosphatidylethanolamine (1-18:1, 2-16:1) [endoplasmic reticulum membrane]
   Genes: DRS2 [YAL026C]

3014. phosphatidylethanolamine (1-18:1, 2-16:1) transport, vacuolar membrane-ER membrane (reversible)
   phosphatidylethanolamine (1-18:1, 2-16:1) [endoplasmic reticulum membrane] -> phosphatidylethanolamine (1-18:1, 2-16:1) [vacuolar membrane]

3015. phosphatidylethanolamine (1-18:1, 2-16:1) transport, vacuolar membrane-ER membrane
   phosphatidylethanolamine (1-18:1, 2-16:1) [vacuolar membrane] -> phosphatidylethanolamine (1-18:1, 2-16:1) [endoplasmic reticulum membrane]

3016. phosphatidylethanolamine (1-16:0, 2-18:1) transport, ER membrane-lipid particle
   phosphatidylethanolamine (1-16:0, 2-18:1) [endoplasmic reticulum membrane] -> phosphatidylethanolamine (1-16:0, 2-18:1) [lipid particle]

3017. phosphatidylethanolamine (1-16:0, 2-18:1) transport, ER membrane-lipid particle (reversible)
   phosphatidylethanolamine (1-16:0, 2-18:1) [lipid particle] -> phosphatidylethanolamine (1-16:0, 2-18:1) [endoplasmic reticulum membrane]

3018. phosphatidylethanolamine (1-16:0, 2-18:1) transport, ER membrane-cell envelope
   phosphatidylethanolamine (1-16:0, 2-18:1) [endoplasmic reticulum membrane] -> phosphatidylethanolamine (1-16:0, 2-18:1) [cell envelope]
   Genes: DRS2 [YAL026C]

3019. phosphatidylethanolamine (1-16:0, 2-18:1) transport, ER membrane-cell envelope (reversible)
   phosphatidylethanolamine (1-16:0, 2-18:1) [cell envelope] -> phosphatidylethanolamine (1-16:0, 2-18:1) [endoplasmic reticulum membrane]
   Genes: DRS2 [YAL026C]

3020. phosphatidylethanolamine (1-16:0, 2-18:1) transport, mitochondrial membrane-ER membrane (reversible)
   phosphatidylethanolamine (1-16:0, 2-18:1) [endoplasmic reticulum membrane] -> phosphatidylethanolamine (1-16:0, 2-18:1) [mitochondrial membrane]

3021. phosphatidylethanolamine (1-16:0, 2-18:1) transport, mitochondrial membrane-ER membrane
   phosphatidylethanolamine (1-16:0, 2-18:1) [mitochondrial membrane] -> phosphatidylethanolamine (1-16:0, 2-18:1) [endoplasmic reticulum membrane]

3022. phosphatidylethanolamine (1-16:0, 2-18:1) transport, Golgi membrane-ER membrane (reversible)
   phosphatidylethanolamine (1-16:0, 2-18:1) [endoplasmic reticulum membrane] -> phosphatidylethanolamine (1-16:0, 2-18:1) [Golgi membrane]
   Genes: DRS2 [YAL026C]

3023. phosphatidylethanolamine (1-16:0, 2-18:1) transport, Golgi membrane-ER membrane
   phosphatidylethanolamine (1-16:0, 2-18:1) [Golgi membrane] -> phosphatidylethanolamine (1-16:0, 2-18:1) [endoplasmic reticulum membrane]
   Genes: DRS2 [YAL026C]

3024. phosphatidylethanolamine (1-16:0, 2-18:1) transport, vacuolar membrane-ER membrane (reversible)
   phosphatidylethanolamine (1-16:0, 2-18:1) [endoplasmic reticulum membrane] -> phosphatidylethanolamine (1-16:0, 2-18:1) [vacuolar membrane]

3025. phosphatidylethanolamine (1-16:0, 2-18:1) transport, vacuolar membrane-ER membrane
   phosphatidylethanolamine (1-16:0, 2-18:1) [vacuolar membrane] -> phosphatidylethanolamine (1-16:0, 2-18:1) [endoplasmic reticulum membrane]

3026. phosphatidylethanolamine (1-16:1, 2-18:1) transport, ER membrane-lipid particle
   phosphatidylethanolamine (1-16:1, 2-18:1) [endoplasmic reticulum membrane] -> phosphatidylethanolamine (1-16:1, 2-18:1) [lipid particle]

3027. phosphatidylethanolamine (1-16:1, 2-18:1) transport, ER membrane-lipid particle (reversible)
   phosphatidylethanolamine (1-16:1, 2-18:1) [lipid particle] -> phosphatidylethanolamine (1-16:1, 2-18:1) [endoplasmic reticulum membrane]

3028. phosphatidylethanolamine (1-16:1, 2-18:1) transport, ER membrane-cell envelope
   phosphatidylethanolamine (1-16:1, 2-18:1) [endoplasmic reticulum membrane] -> phosphatidylethanolamine (1-16:1, 2-18:1) [cell envelope]
   Genes: DRS2 [YAL026C]

3029. phosphatidylethanolamine (1-16:1, 2-18:1) transport, ER membrane-cell envelope (reversible)
   phosphatidylethanolamine (1-16:1, 2-18:1) [cell envelope] -> phosphatidylethanolamine (1-16:1, 2-18:1) [endoplasmic reticulum membrane]
   Genes: DRS2 [YAL026C]

3030. phosphatidylethanolamine (1-16:1, 2-18:1) transport, mitochondrial membrane-ER membrane (reversible)
   phosphatidylethanolamine (1-16:1, 2-18:1) [endoplasmic reticulum membrane] -> phosphatidylethanolamine (1-16:1, 2-18:1) [mitochondrial membrane]

3031. phosphatidylethanolamine (1-16:1, 2-18:1) transport, mitochondrial membrane-ER membrane
   phosphatidylethanolamine (1-16:1, 2-18:1) [mitochondrial membrane] -> phosphatidylethanolamine (1-16:1, 2-18:1) [endoplasmic reticulum membrane]

3032. phosphatidylethanolamine (1-16:1, 2-18:1) transport, Golgi membrane-ER membrane (reversible)
   phosphatidylethanolamine (1-16:1, 2-18:1) [endoplasmic reticulum membrane] -> phosphatidylethanolamine (1-16:1, 2-18:1) [Golgi membrane]
   Genes: DRS2 [YAL026C]

3033. phosphatidylethanolamine (1-16:1, 2-18:1) transport, Golgi membrane-ER membrane
   phosphatidylethanolamine (1-16:1, 2-18:1) [Golgi membrane] -> phosphatidylethanolamine (1-16:1, 2-18:1) [endoplasmic reticulum membrane]
   Genes: DRS2 [YAL026C]

3034. phosphatidylethanolamine (1-16:1, 2-18:1) transport, vacuolar membrane-ER membrane (reversible)
   phosphatidylethanolamine (1-16:1, 2-18:1) [endoplasmic reticulum membrane] -> phosphatidylethanolamine (1-16:1, 2-18:1) [vacuolar membrane]

3035. phosphatidylethanolamine (1-16:1, 2-18:1) transport, vacuolar membrane-ER membrane
   phosphatidylethanolamine (1-16:1, 2-18:1) [vacuolar membrane] -> phosphatidylethanolamine (1-16:1, 2-18:1) [endoplasmic reticulum membrane]

3036. phosphatidylethanolamine (1-18:0, 2-18:1) transport, ER membrane-lipid particle
   phosphatidylethanolamine (1-18:0, 2-18:1) [endoplasmic reticulum membrane] -> phosphatidylethanolamine (1-18:0, 2-18:1) [lipid particle]

3037. phosphatidylethanolamine (1-18:0, 2-18:1) transport, ER membrane-lipid particle (reversible)
   phosphatidylethanolamine (1-18:0, 2-18:1) [lipid particle] -> phosphatidylethanolamine (1-18:0, 2-18:1) [endoplasmic reticulum membrane]

3038. phosphatidylethanolamine (1-18:0, 2-18:1) transport, ER membrane-cell envelope
   phosphatidylethanolamine (1-18:0, 2-18:1) [endoplasmic reticulum membrane] -> phosphatidylethanolamine (1-18:0, 2-18:1) [cell envelope]
   Genes: DRS2 [YAL026C]

3039. phosphatidylethanolamine (1-18:0, 2-18:1) transport, ER membrane-cell envelope (reversible)
   phosphatidylethanolamine (1-18:0, 2-18:1) [cell envelope] -> phosphatidylethanolamine (1-18:0, 2-18:1) [endoplasmic reticulum membrane]
   Genes: DRS2 [YAL026C]

3040. phosphatidylethanolamine (1-18:0, 2-18:1) transport, mitochondrial membrane-ER membrane (reversible)
   phosphatidylethanolamine (1-18:0, 2-18:1) [endoplasmic reticulum membrane] -> phosphatidylethanolamine (1-18:0, 2-18:1) [mitochondrial membrane]

3041. phosphatidylethanolamine (1-18:0, 2-18:1) transport, mitochondrial membrane-ER membrane
   phosphatidylethanolamine (1-18:0, 2-18:1) [mitochondrial membrane] -> phosphatidylethanolamine (1-18:0, 2-18:1) [endoplasmic reticulum membrane]

3042. phosphatidylethanolamine (1-18:0, 2-18:1) transport, Golgi membrane-ER membrane (reversible)
   phosphatidylethanolamine (1-18:0, 2-18:1) [endoplasmic reticulum membrane] -> phosphatidylethanolamine (1-18:0, 2-18:1) [Golgi membrane]
   Genes: DRS2 [YAL026C]

3043. phosphatidylethanolamine (1-18:0, 2-18:1) transport, Golgi membrane-ER membrane
   phosphatidylethanolamine (1-18:0, 2-18:1) [Golgi membrane] -> phosphatidylethanolamine (1-18:0, 2-18:1) [endoplasmic reticulum membrane]
   Genes: DRS2 [YAL026C]

3044. phosphatidylethanolamine (1-18:0, 2-18:1) transport, vacuolar membrane-ER membrane (reversible)
   phosphatidylethanolamine (1-18:0, 2-18:1) [endoplasmic reticulum membrane] -> phosphatidylethanolamine (1-18:0, 2-18:1) [vacuolar membrane]

3045. phosphatidylethanolamine (1-18:0, 2-18:1) transport, vacuolar membrane-ER membrane
   phosphatidylethanolamine (1-18:0, 2-18:1) [vacuolar membrane] -> phosphatidylethanolamine (1-18:0, 2-18:1) [endoplasmic reticulum membrane]

3046. phosphatidylethanolamine (1-18:1, 2-18:1) transport, ER membrane-lipid particle
   phosphatidylethanolamine (1-18:1, 2-18:1) [endoplasmic reticulum membrane] -> phosphatidylethanolamine (1-18:1, 2-18:1) [lipid particle]

3047. phosphatidylethanolamine (1-18:1, 2-18:1) transport, ER membrane-lipid particle (reversible)
   phosphatidylethanolamine (1-18:1, 2-18:1) [lipid particle] -> phosphatidylethanolamine (1-18:1, 2-18:1) [endoplasmic reticulum membrane]

3048. phosphatidylethanolamine (1-18:1, 2-18:1) transport, ER membrane-cell envelope
   phosphatidylethanolamine (1-18:1, 2-18:1) [endoplasmic reticulum membrane] -> phosphatidylethanolamine (1-18:1, 2-18:1) [cell envelope]
   Genes: DRS2 [YAL026C]

3049. phosphatidylethanolamine (1-18:1, 2-18:1) transport, ER membrane-cell envelope (reversible)
   phosphatidylethanolamine (1-18:1, 2-18:1) [cell envelope] -> phosphatidylethanolamine (1-18:1, 2-18:1) [endoplasmic reticulum membrane]
   Genes: DRS2 [YAL026C]

3050. phosphatidylethanolamine (1-18:1, 2-18:1) transport, mitochondrial membrane-ER membrane (reversible)
   phosphatidylethanolamine (1-18:1, 2-18:1) [endoplasmic reticulum membrane] -> phosphatidylethanolamine (1-18:1, 2-18:1) [mitochondrial membrane]

3051. phosphatidylethanolamine (1-18:1, 2-18:1) transport, mitochondrial membrane-ER membrane
   phosphatidylethanolamine (1-18:1, 2-18:1) [mitochondrial membrane] -> phosphatidylethanolamine (1-18:1, 2-18:1) [endoplasmic reticulum membrane]

3052. phosphatidylethanolamine (1-18:1, 2-18:1) transport, Golgi membrane-ER membrane (reversible)
   phosphatidylethanolamine (1-18:1, 2-18:1) [endoplasmic reticulum membrane] -> phosphatidylethanolamine (1-18:1, 2-18:1) [Golgi membrane]
   Genes: DRS2 [YAL026C]

3053. phosphatidylethanolamine (1-18:1, 2-18:1) transport, Golgi membrane-ER membrane
   phosphatidylethanolamine (1-18:1, 2-18:1) [Golgi membrane] -> phosphatidylethanolamine (1-18:1, 2-18:1) [endoplasmic reticulum membrane]
   Genes: DRS2 [YAL026C]

3054. phosphatidylethanolamine (1-18:1, 2-18:1) transport, vacuolar membrane-ER membrane (reversible)
   phosphatidylethanolamine (1-18:1, 2-18:1) [endoplasmic reticulum membrane] -> phosphatidylethanolamine (1-18:1, 2-18:1) [vacuolar membrane]

3055. phosphatidylethanolamine (1-18:1, 2-18:1) transport, vacuolar membrane-ER membrane
   phosphatidylethanolamine (1-18:1, 2-18:1) [vacuolar membrane] -> phosphatidylethanolamine (1-18:1, 2-18:1) [endoplasmic reticulum membrane]

3056. 1-acylglycerophosphocholine (16:0) transport, ER membrane-lipid particle
   1-acylglycerophosphocholine (16:0) [endoplasmic reticulum membrane] -> 1-acylglycerophosphocholine (16:0) [lipid particle]

3057. 1-acylglycerophosphocholine (16:0) transport, ER membrane-lipid particle (reversible)
   1-acylglycerophosphocholine (16:0) [lipid particle] -> 1-acylglycerophosphocholine (16:0) [endoplasmic reticulum membrane]

3058. 1-acylglycerophosphocholine (16:1) transport, ER membrane-lipid particle
   1-acylglycerophosphocholine (16:1) [endoplasmic reticulum membrane] -> 1-acylglycerophosphocholine (16:1) [lipid particle]

3059. 1-acylglycerophosphocholine (16:1) transport, ER membrane-lipid particle (reversible)
   1-acylglycerophosphocholine (16:1) [lipid particle] -> 1-acylglycerophosphocholine (16:1) [endoplasmic reticulum membrane]

3060. 1-acylglycerophosphocholine (18:0) transport, ER membrane-lipid particle
   1-acylglycerophosphocholine (18:0) [endoplasmic reticulum membrane] -> 1-acylglycerophosphocholine (18:0) [lipid particle]

3061. 1-acylglycerophosphocholine (18:0) transport, ER membrane-lipid particle (reversible)
   1-acylglycerophosphocholine (18:0) [lipid particle] -> 1-acylglycerophosphocholine (18:0) [endoplasmic reticulum membrane]

3062. 1-acylglycerophosphocholine (18:1) transport, ER membrane-lipid particle
   1-acylglycerophosphocholine (18:1) [endoplasmic reticulum membrane] -> 1-acylglycerophosphocholine (18:1) [lipid particle]

3063. 1-acylglycerophosphocholine (18:1) transport, ER membrane-lipid particle (reversible)
   1-acylglycerophosphocholine (18:1) [lipid particle] -> 1-acylglycerophosphocholine (18:1) [endoplasmic reticulum membrane]

3064. 1-acylglycerophosphoethanolamine (16:0) transport, ER membrane-lipid particle
   1-acylglycerophosphoethanolamine (16:0) [endoplasmic reticulum membrane] -> 1-acylglycerophosphoethanolamine (16:0) [lipid particle]

3065. 1-acylglycerophosphoethanolamine (16:0) transport, ER membrane-lipid particle (reversible)
   1-acylglycerophosphoethanolamine (16:0) [lipid particle] -> 1-acylglycerophosphoethanolamine (16:0) [endoplasmic reticulum membrane]

3066. 1-acylglycerophosphoethanolamine (16:1) transport, ER membrane-lipid particle
   1-acylglycerophosphoethanolamine (16:1) [endoplasmic reticulum membrane] -> 1-acylglycerophosphoethanolamine (16:1) [lipid particle]

3067. 1-acylglycerophosphoethanolamine (16:1) transport, ER membrane-lipid particle (reversible)
   1-acylglycerophosphoethanolamine (16:1) [lipid particle] -> 1-acylglycerophosphoethanolamine (16:1) [endoplasmic reticulum membrane]

3068. 1-acylglycerophosphoethanolamine (18:0) transport, ER membrane-lipid particle
   1-acylglycerophosphoethanolamine (18:0) [endoplasmic reticulum membrane] -> 1-acylglycerophosphoethanolamine (18:0) [lipid particle]

3069. 1-acylglycerophosphoethanolamine (18:0) transport, ER membrane-lipid particle (reversible)
   1-acylglycerophosphoethanolamine (18:0) [lipid particle] -> 1-acylglycerophosphoethanolamine (18:0) [endoplasmic reticulum membrane]

3070. 1-acylglycerophosphoethanolamine (18:1) transport, ER membrane-lipid particle
   1-acylglycerophosphoethanolamine (18:1) [endoplasmic reticulum membrane] -> 1-acylglycerophosphoethanolamine (18:1) [lipid particle]

3071. 1-acylglycerophosphoethanolamine (18:1) transport, ER membrane-lipid particle (reversible)
   1-acylglycerophosphoethanolamine (18:1) [lipid particle] -> 1-acylglycerophosphoethanolamine (18:1) [endoplasmic reticulum membrane]

3072. protein pseudoreaction
   0.606064 Ala-tRNA(Ala) + 0.212281 Arg-tRNA(Arg) + 0.134343 Asn-tRNA(Asn) + 0.392991 Asp-tRNA(Asp) + 0.00871845 Cys-tRNA(Cys) + 0.139231 Gln-tRNA(Gln) + 0.398671 Glu-tRNA(Glu) + 0.383611 Gly-tRNA(Gly) + 0.0875808 His-tRNA(His) + 0.254553 Ile-tRNA(Ile) + 0.391537 Leu-tRNA(Leu) + 0.378064 Lys-tRNA(Lys) + 0.0669736 Met-tRNA(Met) + 0.176879 Phe-tRNA(Phe) + 0.217565 Pro-tRNA(Pro) + 0.244909 Ser-tRNA(Ser) + 0.252836 Thr-tRNA(Thr) + 0.0375158 Trp-tRNA(Trp) + 0.13474 Tyr-tRNA(Tyr) + 0.349531 Val-tRNA(Val) -> 0.606064 tRNA(Ala) + 0.212281 tRNA(Arg) + 0.134343 tRNA(Asn) + 0.392991 tRNA(Asp) + 0.00871845 tRNA(Cys) + 0.139231 tRNA(Gln) + 0.398671 tRNA(Glu) + 0.383611 tRNA(Gly) + 0.0875808 tRNA(His) + 0.254553 tRNA(Ile) + 0.391537 tRNA(Leu) + 0.378064 tRNA(Lys) + 0.0669736 tRNA(Met) + 0.176879 tRNA(Phe) + 0.217565 tRNA(Pro) + 0.244909 tRNA(Ser) + 0.252836 tRNA(Thr) + 0.0375158 tRNA(Trp) + 0.13474 tRNA(Tyr) + 0.349531 tRNA(Val) + protein  (cytoplasm)

3073. L-arginyl-tRNA(Arg):protein arginyltransferase (reversible), EC 2.3.2.8
   H+ + tRNA(Arg) + L-Arginyl-protein -> Arg-tRNA(Arg) + Protein  (cytoplasm)
   Genes: ATE1 [W0TCR2_KLUMD]

3074. L-arginyl-tRNA(Arg):protein arginyltransferase, EC 2.3.2.8
   Arg-tRNA(Arg) + Protein -> H+ + tRNA(Arg) + L-Arginyl-protein  (cytoplasm)
   Genes: ATE1 [W0TCR2_KLUMD]

3075. (R)-Acetoin:NAD+ oxidoreductase, EC 1.1.1.303
   (R)-acetoin + NAD -> H+ + NADH + diacetyl  (cytoplasm)
   Genes: BDH2 [W0TCY4_KLUMD]

3076. (R)-Acetoin:NAD+ oxidoreductase (reversible), EC 1.1.1.303
   H+ + NADH + diacetyl -> (R)-acetoin + NAD  (cytoplasm)
   Genes: BDH2 [W0TCY4_KLUMD]

3077. (R)-acetoin transport
   (R)-acetoin [cytoplasm] + H+ [cytoplasm] -> H+ [nucleus] + (R)-acetoin [nucleus]

3078. Probable diacetyl reductase [(R)-acetoin forming] 2 (EC 1.1.1.303)
   NAD [nucleus] + (R)-acetoin [nucleus] -> H+ [cytoplasm] + diacetyl [nucleus] + NADH [nucleus]
   Genes: BDH2 [W0TCY4_KLUMD]

3079. Probable diacetyl reductase [(R)-acetoin forming] 2 (EC 1.1.1.303) (reversible)
   H+ [cytoplasm] + diacetyl [nucleus] + NADH [nucleus] -> NAD [nucleus] + (R)-acetoin [nucleus]
   Genes: BDH2 [W0TCY4_KLUMD]

3080. (R)-acetoin transport (reversible)
   H+ [nucleus] + (R)-acetoin [nucleus] -> (R)-acetoin [cytoplasm] + H+ [cytoplasm]

3081. ADP-ribose 1''-phosphate phosphatase (EC 3.1.3.84) (EC 3.2.2.-) ([Protein ADP-ribosylglutamate] hydrolase)
   H2O + ADP-D-ribose 1''-phosphate -> phosphate + ADP-ribose  (cytoplasm)
   Genes: YMR087W [W0T5B3_KLUMD]

3082. ADP-ribose pyrophosphatase (EC 3.6.1.13) (ADP-ribose diphosphatase) (ADP-ribose phosphohydrolase) (Adenosine diphosphoribose pyrophosphatase) (ADPR-PPase)
   H2O + ADP-ribose -> AMP + 2 H+ + D-ribofuranose 5-phosphate  (cytoplasm)
   Genes: YSA1 [W0TG34_KLUMD]

3083. ADP-ribose pyrophosphatase (EC 3.6.1.13) (ADP-ribose diphosphatase) (ADP-ribose phosphohydrolase) (Adenosine diphosphoribose pyrophosphatase) (ADPR-PPase) (reversible)
   AMP + 2 H+ + D-ribofuranose 5-phosphate -> H2O + ADP-ribose  (cytoplasm)
   Genes: YSA1 [W0TG34_KLUMD]

3084. ADP-ribose transport
   ADP-ribose [cytoplasm] -> ADP-ribose [nucleus]

3085. ADP-ribose transport (reversible)
   ADP-ribose [nucleus] -> ADP-ribose [cytoplasm]

3086. ADP-ribose 1''-phosphate phosphatase (EC 3.1.3.84) (EC 3.2.2.-) ([Protein ADP-ribosylglutamate] hydrolase) (reversible)
   phosphate + ADP-ribose -> H2O + ADP-D-ribose 1''-phosphate  (cytoplasm)
   Genes: YMR087W [W0T5B3_KLUMD]

3087. Probable ATP-dependent permease
   cholesterol [endoplasmic reticulum] -> cholesterol [endoplasmic reticulum membrane]
   Genes: ADP1 [W0TA08_KLUMD]

3088. Probable ATP-dependent permease (reversible)
   cholesterol [endoplasmic reticulum membrane] -> cholesterol [endoplasmic reticulum]
   Genes: ADP1 [W0TA08_KLUMD]

3089. Putative aryl-alcohol dehydrogenase AAD3 (EC 1.1.1.-)
   NAD + 3-chlorobenzyl alcohol -> H+ + NADH + 3-chlorobenzaldehyde  (cytoplasm)
   Genes: AAD4 [YDL243C] or AAD10 [YJR155W] or AAD14 [YNL331C] or YPL088W [W0T963_KLUMD]

3090. Putative aryl-alcohol dehydrogenase AAD3 (EC 1.1.1.-) (reversible)
   H+ + NADH + 3-chlorobenzaldehyde -> NAD + 3-chlorobenzyl alcohol  (cytoplasm)
   Genes: AAD4 [YDL243C] or AAD10 [YJR155W] or AAD14 [YNL331C] or YPL088W [W0T963_KLUMD]

3091. Putative aryl-alcohol dehydrogenase AAD3 (EC 1.1.1.-)
   NAD + 3-hydroxybenzyl alcohol -> H+ + NADH + 3-hydroxybenzaldehyde  (cytoplasm)
   Genes: AAD4 [YDL243C] or AAD10 [YJR155W] or AAD14 [YNL331C] or YPL088W [W0T963_KLUMD]

3092. Putative aryl-alcohol dehydrogenase AAD3 (EC 1.1.1.-) (reversible)
   H+ + NADH + 3-hydroxybenzaldehyde -> NAD + 3-hydroxybenzyl alcohol  (cytoplasm)
   Genes: AAD4 [YDL243C] or AAD10 [YJR155W] or AAD14 [YNL331C] or YPL088W [W0T963_KLUMD]

3093. Putative aryl-alcohol dehydrogenase AAD3 (EC 1.1.1.-)
   NAD + 3-methylbenzyl alcohol -> H+ + NADH + 3-methylbenzaldehyde  (cytoplasm)
   Genes: AAD4 [YDL243C] or AAD10 [YJR155W] or AAD14 [YNL331C] or YPL088W [W0T963_KLUMD]

3094. Putative aryl-alcohol dehydrogenase AAD3 (EC 1.1.1.-) (reversible)
   H+ + NADH + 3-methylbenzaldehyde -> NAD + 3-methylbenzyl alcohol  (cytoplasm)
   Genes: AAD4 [YDL243C] or AAD10 [YJR155W] or AAD14 [YNL331C] or YPL088W [W0T963_KLUMD]

3095. Putative aryl-alcohol dehydrogenase AAD3 (EC 1.1.1.-)
   NAD + 4-isopropylbenzyl alcohol -> H+ + NADH + p-cumic aldehyde  (cytoplasm)
   Genes: AAD4 [YDL243C] or AAD10 [YJR155W] or AAD14 [YNL331C] or YPL088W [W0T963_KLUMD]

3096. Putative aryl-alcohol dehydrogenase AAD3 (EC 1.1.1.-) (reversible)
   H+ + NADH + p-cumic aldehyde -> NAD + 4-isopropylbenzyl alcohol  (cytoplasm)
   Genes: AAD4 [YDL243C] or AAD10 [YJR155W] or AAD14 [YNL331C] or YPL088W [W0T963_KLUMD]

3097. Putative aryl-alcohol dehydrogenase AAD3 (EC 1.1.1.-)
   NAD + 4-methylbenzyl alcohol -> H+ + NADH + 4-methylbenzaldehyde  (cytoplasm)
   Genes: AAD4 [YDL243C] or AAD10 [YJR155W] or AAD14 [YNL331C] or YPL088W [W0T963_KLUMD]

3098. Putative aryl-alcohol dehydrogenase AAD3 (EC 1.1.1.-) (reversible)
   H+ + NADH + 4-methylbenzaldehyde -> NAD + 4-methylbenzyl alcohol  (cytoplasm)
   Genes: AAD4 [YDL243C] or AAD10 [YJR155W] or AAD14 [YNL331C] or YPL088W [W0T963_KLUMD]

3099. Benzyl alcohol:NAD+ oxidoreductase, EC 1.1.1.-
   NAD + benzyl alcohol -> H+ + NADH + benzaldehyde  (cytoplasm)
   Genes: AAD4 [YDL243C] or AAD10 [YJR155W] or AAD14 [YNL331C] or YPL088W [W0T963_KLUMD]

3100. Benzyl alcohol:NAD+ oxidoreductase (reversible), EC 1.1.1.-
   H+ + NADH + benzaldehyde -> NAD + benzyl alcohol  (cytoplasm)
   Genes: AAD4 [YDL243C] or AAD10 [YJR155W] or AAD14 [YNL331C] or YPL088W [W0T963_KLUMD]

3101. 4a-hydroxytetrahydrobiopterin hydro-lyase, EC 4.2.1.96
   4a-Hydroxytetrahydrobiopterin -> H2O + Dihydrobiopterin  (mitochondrion)
   Genes: YHL018W [W0TDZ9_KLUMD]

3102. 4a-hydroxytetrahydrobiopterin hydro-lyase (reversible), EC 4.2.1.96
   H2O + Dihydrobiopterin -> 4a-Hydroxytetrahydrobiopterin  (mitochondrion)
   Genes: YHL018W [W0TDZ9_KLUMD]

3103. 2-Deoxy-D-glucose 6-phosphate phosphohydrolase, EC 3.1.3.68
   H2O + 2-deoxy-D-glucose 6-phosphate -> phosphate + 2-deoxy-D-glucose  (cytoplasm)
   Genes: DOG2 [YHR043C] or DOG1 [YHR044C]

3104. 2-Deoxy-D-glucose 6-phosphate phosphohydrolase (reversible), EC 3.1.3.68
   phosphate + 2-deoxy-D-glucose -> H2O + 2-deoxy-D-glucose 6-phosphate  (cytoplasm)
   Genes: DOG2 [YHR043C] or DOG1 [YHR044C]

3105. Zinc transporter YKE4
   Zn(2+) [cytoplasm] -> Zn(2+) [endoplasmic reticulum]
   Genes: YKE4 [W0TAP9_KLUMD]

3106. Zinc transporter YKE4 (reversible)
   Zn(2+) [endoplasmic reticulum] -> Zn(2+) [cytoplasm]
   Genes: YKE4 [W0TAP9_KLUMD]

3107. Zn(2+) transport (reversible)
   H+ [cytoplasm] + Zn(2+) [cytoplasm] -> H+ [extracellular] + Zn(2+) [extracellular]
   Genes: ZRT1 [YGL255W] or ZRT2 [W0TDK2_KLUMD]

3108. Zn(2+) transport
   H+ [extracellular] + Zn(2+) [extracellular] -> H+ [cytoplasm] + Zn(2+) [cytoplasm]
   Genes: ZRT1 [YGL255W] or ZRT2 [W0TDK2_KLUMD]

3109. Zinc transporter YKE4
   Zn(2+) [mitochondrion] -> Zn(2+) [vacuole]
   Genes: ZRC1 [W0T573_KLUMD] or COT1 [YOR316C]

3110. Zinc transporter YKE4 (reversible)
   Zn(2+) [vacuole] -> Zn(2+) [mitochondrion]
   Genes: ZRC1 [W0T573_KLUMD] or COT1 [YOR316C]

3111. Broad-range acid phosphatase DET1 (EC 3.1.3.-) (Decreased ergosterol transport protein 1)
   ATP [cytoplasm] + H2O [cytoplasm] + sterols [extracellular] -> ADP [cytoplasm] + H+ [cytoplasm] + phosphate [cytoplasm] + sterols [cytoplasm]
   Genes: DET1 [W0TAT4_KLUMD] or YOL075C [W0T4W0_KLUMD]

3112. Broad-range acid phosphatase DET1 (EC 3.1.3.-) (Decreased ergosterol transport protein 1) (reversible)
   ADP [cytoplasm] + H+ [cytoplasm] + phosphate [cytoplasm] + sterols [cytoplasm] -> ATP [cytoplasm] + H2O [cytoplasm] + sterols [extracellular]
   Genes: DET1 [W0TAT4_KLUMD] or YOL075C [W0T4W0_KLUMD]

3113. acyl-CoA:sn-glycerol-3-phosphate 1-O-acyltransferase, EC 2.3.1.51
   Acyl-CoA + 1-acyl-sn-glycerol 3-phosphate -> CoA + 1,2-diacyl-sn-glycerol 3-phosphate  (endoplasmic reticulum)
   Genes: LOA1 [W0TFH5_KLUMD]

3114. acyl-CoA:sn-glycerol-3-phosphate 1-O-acyltransferase (reversible), EC 2.3.1.51
   CoA + 1,2-diacyl-sn-glycerol 3-phosphate -> Acyl-CoA + 1-acyl-sn-glycerol 3-phosphate  (endoplasmic reticulum)
   Genes: LOA1 [W0TFH5_KLUMD]